Protein glycosylation in Myripristis murdjan

Class: Protein modification. Proteins placed by automatic annotation (unreviewed entries).

Member: alpha-1,3-mannosyl-glycoprotein 2-beta-N-acetylglucosaminyltransferase (EC 2.4.1.101). Genes: mgat1a (A0A667WQ98), mgat1b (A0A667XR00)
  N(4)-(alpha-D-Man-(1->3)-[alpha-D-Man-(1->3)-[alpha-D-Man-(1->6)]-alpha-D-Man-(1->6)]-beta-D-Man-(1->4)-beta-D-GlcNAc-(1->4)-beta-D-GlcNAc)-L-asparaginyl-[protein] (N-glucan mannose isomer 5A1,2) + UDP-N-acetyl-alpha-D-glucosamine = N(4)-{beta-D-GlcNAc-(1->2)-alpha-D-Man-(1->3)-[alpha-D-Man-(1->3)-[alpha-D-Man-(1->6)]-alpha-D-Man-(1->6)]-beta-D-Man-(1->4)-beta-D-GlcNAc-(1->4)-beta-D-GlcNAc}-L-asparaginyl-[protein] + UDP + H(+) [RHEA:11456]
Member: glycoprotein 6-alpha-L-fucosyltransferase (EC 2.4.1.68). Genes: fut8b (A0A667ZPV1)
  N(4)-{beta-D-GlcNAc-(1->2)-alpha-D-Man-(1->3)-[beta-D-GlcNAc-(1->2)-alpha-D-Man-(1->6)]-beta-D-Man-(1->4)-beta-D-GlcNAc-(1->4)-beta-D-GlcNAc}-L-asparaginyl-[protein] + GDP-beta-L-fucose = an N(4)-{beta-D-GlcNAc-(1->2)-alpha-D-Man-(1->3)-[beta-D-GlcNAc-(1->2)-alpha-D-Man-(1->6)]-beta-D-Man-(1->4)-beta-D-GlcNAc-(1->4)-[alpha-L-Fuc-(1->6)]-beta-D-GlcNAc}-L-asparaginyl-[protein] + GDP + H(+) [RHEA:12985]
Member: UDP-N-acetylglucosamine--dolichyl-phosphate N-acetylglucosaminephosphotransferase (EC 2.7.8.15). Genes: dpagt1 (A0A667Z283)
  a di-trans,poly-cis-dolichyl phosphate + UDP-N-acetyl-alpha-D-glucosamine = an N-acetyl-alpha-D-glucosaminyl-diphospho-di-trans,poly-cis-dolichol + UMP [RHEA:13289]
Member: dolichyldiphosphatase (EC 3.6.1.43). Genes: dolpp1 (A0A667Y6Z3)
  a di-trans,poly-cis-dolichyl diphosphate + H2O = a di-trans,poly-cis-dolichyl phosphate + phosphate + H(+) [RHEA:14385]
Member: xylosylprotein 4-beta-galactosyltransferase (EC 2.4.1.133). Genes: b4galt7 (A0A668AFE1)
  3-O-(beta-D-xylosyl)-L-seryl-[protein] + UDP-alpha-D-galactose = 3-O-(beta-D-galactosyl-(1->4)-beta-D-xylosyl)-L-seryl-[protein] + UDP + H(+) [RHEA:15297]
Member: N-acetylgalactosaminide beta-1,3-galactosyltransferase (EC 2.4.1.122). Genes: c1galt1la (A0A667WBK1), c1galt1a (A0A667ZXX9), c1galt1lb (A0A668AF62)
  an N-acetyl-alpha-D-galactosaminyl derivative + UDP-alpha-D-galactose = a beta-D-galactosyl-(1->3)-N-acetyl-alpha-D-galactosaminyl derivative + UDP + H(+) [RHEA:15621]
Member: alpha-1,6-mannosyl-glycoprotein 6-beta-N-acetylglucosaminyltransferase (EC 2.4.1.155). Genes: mgat5 (A0A667X3W9), MGAT5B (A0A667X5Z9), ENSMMDG00005006896.1 (A0A667XLT9), LOC115380473 (A0A667ZAZ1)
  N(4)-{beta-D-GlcNAc-(1->2)-[beta-D-GlcNAc-(1->4)]-alpha-D-Man-(1->3)-[beta-D-GlcNAc-(1->2)-alpha-D-Man-(1->6)]-beta-D-Man-(1->4)-beta-D-GlcNAc-(1->4)-beta-D-GlcNAc}-L-asparaginyl-[protein] + UDP-N-acetyl-alpha-D-glucosamine = N(4)-{beta-D-GlcNAc-(1->2)-[beta-D-GlcNAc-(1->4)]-alpha-D-Man-(1->3)-[beta-D-GlcNAc-(1->2)-[beta-D-GlcNAc-(1->6)]-alpha-D-Man-(1->6)]-beta-D-Man-(1->4)-beta-D-GlcNAc-(1->4)-beta-D-GlcNAc}-L-asparaginyl-[protein] + UDP + H(+) [RHEA:16921]
Member: dolichyl-phosphate-mannose--protein mannosyltransferase (EC 2.4.1.109). Genes: pomt2 (A0A667Y892), pomt1 (A0A667YWR1)
  a di-trans,poly-cis-dolichyl beta-D-mannosyl phosphate + L-seryl-[protein] = 3-O-(alpha-D-mannosyl)-L-seryl-[protein] + a di-trans,poly-cis-dolichyl phosphate + H(+) [RHEA:17377]
  a di-trans,poly-cis-dolichyl beta-D-mannosyl phosphate + L-threonyl-[protein] = 3-O-(alpha-D-mannosyl)-L-threonyl-[protein] + a di-trans,poly-cis-dolichyl phosphate + H(+) [RHEA:53396]
Member: N-acetyllactosamine synthase (EC 2.4.1.90). Genes: si:dkey-199f5.8 (A0A667WLF5), b4galt4 (A0A667XKP8), b4galt2 (A0A667Y570), ENSMMDG00005013752.1 (A0A667YR19), b4galt1l (A0A668APS5)
  N-acetyl-D-glucosamine + UDP-alpha-D-galactose = beta-D-galactosyl-(1->4)-N-acetyl-D-glucosamine + UDP + H(+) [RHEA:17745]
Member: N-acetyllactosamine synthase (EC 2.4.1.90); neolactotriaosylceramide beta-1,4-galactosyltransferase (EC 2.4.1.275); beta-N-acetylglucosaminylglycopeptide beta-1,4-galactosyltransferase (EC 2.4.1.38). Genes: b4galt3 (A0A667XE31)
  N-acetyl-D-glucosamine + UDP-alpha-D-galactose = beta-D-galactosyl-(1->4)-N-acetyl-D-glucosamine + UDP + H(+) [RHEA:17745]
  a beta-D-GlcNAc-(1->3)-beta-D-Gal-(1->4)-beta-D-Glc-(1<->1)-Cer(d18:1(4E)) + UDP-alpha-D-galactose = a neolactoside nLc4Cer(d18:1(4E)) + UDP + H(+) [RHEA:31499]
  an N-acetyl-beta-D-glucosaminyl derivative + UDP-alpha-D-galactose = a beta-D-galactosyl-(1->4)-N-acetyl-beta-D-glucosaminyl derivative + UDP + H(+) [RHEA:22932]
  a neolactoside IV(3)-beta-GlcNAc-nLc4Cer + UDP-alpha-D-galactose = a neolactoside nLc6Cer + UDP + H(+) [RHEA:62548]
  a beta-D-glucosylceramide + UDP-alpha-D-galactose = a beta-D-galactosyl-(1->4)-beta-D-glucosyl-(1<->1)-ceramide + UDP + H(+) [RHEA:62552]
Member: N-acetyllactosamine synthase (EC 2.4.1.90); neolactotriaosylceramide beta-1,4-galactosyltransferase (EC 2.4.1.275); beta-N-acetylglucosaminylglycopeptide beta-1,4-galactosyltransferase (EC 2.4.1.38). Genes: b4galt3 (A0A667X406)
  N-acetyl-D-glucosamine + UDP-alpha-D-galactose = beta-D-galactosyl-(1->4)-N-acetyl-D-glucosamine + UDP + H(+) [RHEA:17745]
  a beta-D-GlcNAc-(1->3)-beta-D-Gal-(1->4)-beta-D-Glc-(1<->1)-Cer(d18:1(4E)) + UDP-alpha-D-galactose = a neolactoside nLc4Cer(d18:1(4E)) + UDP + H(+) [RHEA:31499]
  an N-acetyl-beta-D-glucosaminyl derivative + UDP-alpha-D-galactose = a beta-D-galactosyl-(1->4)-N-acetyl-beta-D-glucosaminyl derivative + UDP + H(+) [RHEA:22932]
  a beta-D-glucosylceramide + UDP-alpha-D-galactose = a beta-D-galactosyl-(1->4)-beta-D-glucosyl-(1<->1)-ceramide + UDP + H(+) [RHEA:62552]
  a neolactoside IV(3)-beta-GlcNAc-nLc4Cer + UDP-alpha-D-galactose = a neolactoside nLc6Cer + UDP + H(+) [RHEA:62548]
Member: N-acetylglucosaminyl-proteoglycan 4-beta-glucuronosyltransferase (EC 2.4.1.225); glucuronosyl-N-acetylglucosaminyl-proteoglycan 4-alpha-N-acetylglucosaminyltransferase (EC 2.4.1.224). Genes: ext1c (A0A667WKN0), ext1b (A0A667WM90), LOC115356151 (A0A667YZB6), EXT1 (A0A668ABI1)
  3-O-{alpha-D-GlcNAc-[(1->4)-beta-D-GlcA-(1->4)-alpha-D-GlcNAc](n)-(1->4)-beta-D-GlcA-(1->3)-beta-D-Gal-(1->3)-beta-D-Gal-(1->4)-beta-D-Xyl}-L-seryl-[protein] + UDP-alpha-D-glucuronate = 3-O-{[(1->4)-beta-D-GlcA-(1->4)-alpha-D-GlcNAc](n+1)-(1->4)-beta-D-GlcA-(1->3)-beta-D-Gal-(1->3)-beta-D-Gal-(1->4)-beta-D-Xyl}-L-seryl-[protein] + UDP + H(+) [RHEA:20908]
  3-O-{[(1->4)-beta-D-GlcA-(1->4)-alpha-D-GlcNAc](n)-(1->4)-beta-D-GlcA-(1->3)-beta-D-Gal-(1->3)-beta-D-Gal-(1->4)-beta-D-Xyl}-L-seryl-[protein] + UDP-N-acetyl-alpha-D-glucosamine = 3-O-{alpha-D-GlcNAc-[(1->4)-beta-D-GlcA-(1->4)-alpha-D-GlcNAc](n)-(1->4)-beta-D-GlcA-(1->3)-beta-D-Gal-(1->3)-beta-D-Gal-(1->4)-beta-D-Xyl}-L-seryl-[protein] + UDP + H(+) [RHEA:16213]
Member: dolichyl-phosphate beta-D-mannosyltransferase (EC 2.4.1.83). Genes: dpm1 (A0A667ZI77)
  a di-trans,poly-cis-dolichyl phosphate + GDP-alpha-D-mannose = a di-trans,poly-cis-dolichyl beta-D-mannosyl phosphate + GDP [RHEA:21184]
Member: dolichyl-diphosphooligosaccharide--protein glycotransferase (EC 2.4.99.18). Genes: LOC115367586 (A0A667XKC0), stt3a (A0A667XVM5), LOC115373338 (A0A667ZUG8)
  a di-trans,poly-cis-dolichyl diphosphooligosaccharide + L-asparaginyl-[protein] = N(4)-(oligosaccharide-(1->4)-N-acetyl-beta-D-glucosaminyl-(1->4)-N-acetyl-beta-D-glucosaminyl)-L-asparaginyl-[protein] + a di-trans,poly-cis-dolichyl diphosphate + H(+) [RHEA:22980]
Member: galactosylgalactosylxylosylprotein 3-beta-glucuronosyltransferase (EC 2.4.1.135). Genes: b3gat1a (A0A667WHG5), B3GAT1 (A0A667XQ33), b3gat2 (A0A667XV28), b3gat3 (A0A667ZUP1)
  3-O-(beta-D-galactosyl-(1->3)-beta-D-galactosyl-(1->4)-beta-D-xylosyl)-L-seryl-[protein] + UDP-alpha-D-glucuronate = 3-O-(beta-D-GlcA-(1->3)-beta-D-Gal-(1->3)-beta-D-Gal-(1->4)-beta-D-Xyl)-L-seryl-[protein] + UDP + H(+) [RHEA:24168]
Member: GDP-Man:Man1GlcNAc2-PP-dolichol alpha-1,3-mannosyltransferase (EC 2.4.1.132); GDP-Man:Man2GlcNAc2-PP-dolichol alpha-1,6-mannosyltransferase (EC 2.4.1.257). Genes: alg2 (A0A667WUT3)
  a beta-D-Man-(1->4)-beta-D-GlcNAc-(1->4)-alpha-D-GlcNAc-diphospho-di-trans,poly-cis-dolichol + GDP-alpha-D-mannose = an alpha-D-Man-(1->3)-beta-D-Man-(1->4)-beta-D-GlcNAc-(1->4)-alpha-D-GlcNAc-diphospho-di-trans,poly-cis-dolichol + GDP + H(+) [RHEA:29515]
  an alpha-D-Man-(1->3)-beta-D-Man-(1->4)-beta-D-GlcNAc-(1->4)-alpha-D-GlcNAc-diphospho-di-trans,poly-cis-dolichol + GDP-alpha-D-mannose = an alpha-D-Man-(1->3)-[alpha-D-Man-(1->6)]-beta-D-Man-(1->4)-beta-D-GlcNAc-(1->4)-alpha-D-GlcNAc-diphospho-di-trans,poly-cis-dolichol + GDP + H(+) [RHEA:29519]
  an alpha-D-Man-(1->6)-beta-D-Man-(1->4)-beta-D-GlcNAc-(1->4)-alpha-D-GlcNAc-diphospho-di-trans,poly-cis-dolichol + GDP-alpha-D-mannose = an alpha-D-Man-(1->3)-[alpha-D-Man-(1->6)]-beta-D-Man-(1->4)-beta-D-GlcNAc-(1->4)-alpha-D-GlcNAc-diphospho-di-trans,poly-cis-dolichol + GDP + H(+) [RHEA:79027]
  a beta-D-Man-(1->4)-beta-D-GlcNAc-(1->4)-alpha-D-GlcNAc-diphospho-di-trans,poly-cis-dolichol + GDP-alpha-D-mannose = an alpha-D-Man-(1->6)-beta-D-Man-(1->4)-beta-D-GlcNAc-(1->4)-alpha-D-GlcNAc-diphospho-di-trans,poly-cis-dolichol + GDP + H(+) [RHEA:79023]
Member: GDP-Man:Man2GlcNAc2-PP-dolichol alpha-1,6-mannosyltransferase (EC 2.4.1.257); GDP-Man:Man1GlcNAc2-PP-dolichol alpha-1,3-mannosyltransferase (EC 2.4.1.132). Genes: alg2 (A0A667WLL7)
  an alpha-D-Man-(1->3)-beta-D-Man-(1->4)-beta-D-GlcNAc-(1->4)-alpha-D-GlcNAc-diphospho-di-trans,poly-cis-dolichol + GDP-alpha-D-mannose = an alpha-D-Man-(1->3)-[alpha-D-Man-(1->6)]-beta-D-Man-(1->4)-beta-D-GlcNAc-(1->4)-alpha-D-GlcNAc-diphospho-di-trans,poly-cis-dolichol + GDP + H(+) [RHEA:29519]
  a beta-D-Man-(1->4)-beta-D-GlcNAc-(1->4)-alpha-D-GlcNAc-diphospho-di-trans,poly-cis-dolichol + GDP-alpha-D-mannose = an alpha-D-Man-(1->3)-beta-D-Man-(1->4)-beta-D-GlcNAc-(1->4)-alpha-D-GlcNAc-diphospho-di-trans,poly-cis-dolichol + GDP + H(+) [RHEA:29515]
  a beta-D-Man-(1->4)-beta-D-GlcNAc-(1->4)-alpha-D-GlcNAc-diphospho-di-trans,poly-cis-dolichol + GDP-alpha-D-mannose = an alpha-D-Man-(1->6)-beta-D-Man-(1->4)-beta-D-GlcNAc-(1->4)-alpha-D-GlcNAc-diphospho-di-trans,poly-cis-dolichol + GDP + H(+) [RHEA:79023]
  an alpha-D-Man-(1->6)-beta-D-Man-(1->4)-beta-D-GlcNAc-(1->4)-alpha-D-GlcNAc-diphospho-di-trans,poly-cis-dolichol + GDP-alpha-D-mannose = an alpha-D-Man-(1->3)-[alpha-D-Man-(1->6)]-beta-D-Man-(1->4)-beta-D-GlcNAc-(1->4)-alpha-D-GlcNAc-diphospho-di-trans,poly-cis-dolichol + GDP + H(+) [RHEA:79027]
Member: GDP-Man:Man3GlcNAc2-PP-dolichol alpha-1,2-mannosyltransferase (EC 2.4.1.131). Genes: LOC115380440 (A0A667X7A6), ALG11 (A0A667ZVY9)
  an alpha-D-Man-(1->3)-[alpha-D-Man-(1->6)]-beta-D-Man-(1->4)-beta-D-GlcNAc-(1->4)-alpha-D-GlcNAc-diphospho-di-trans,poly-cis-dolichol + 2 GDP-alpha-D-mannose = an alpha-D-Man-(1->2)-alpha-D-Man-(1->2)-alpha-D-Man-(1->3)-[alpha-D-Man-(1->6)]-beta-D-Man-(1->4)-beta-D-GlcNAc-(1->4)-alpha-D-GlcNAc-diphospho-di-trans,poly-cis-dolichol + 2 GDP + 2 H(+) [RHEA:29523]
Member: dolichyl-P-Man:Man5GlcNAc2-PP-dolichol alpha-1,3-mannosyltransferase (EC 2.4.1.258). Genes: alg3 (A0A667WT39)
  an alpha-D-Man-(1->2)-alpha-D-Man-(1->2)-alpha-D-Man-(1->3)-[alpha-D-Man-(1->6)]-beta-D-Man-(1->4)-beta-D-GlcNAc-(1->4)-alpha-D-GlcNAc-diphospho-di-trans,poly-cis-dolichol + a di-trans,poly-cis-dolichyl beta-D-mannosyl phosphate = an alpha-D-Man-(1->2)-alpha-D-Man-(1->2)-alpha-D-Man-(1->3)-[alpha-D-Man-(1->3)-alpha-D-Man-(1->6)]-beta-D-Man-(1->4)-beta-D-GlcNAc-(1->4)-alpha-D-GlcNAc-diphospho-di-trans,poly-cis-dolichol + a di-trans,poly-cis-dolichyl phosphate + H(+) [RHEA:29527]
Member: dolichyl-P-Man:Man7GlcNAc2-PP-dolichol alpha-1,6-mannosyltransferase (EC 2.4.1.260). Genes: alg12 (A0A667ZYT2)
  an alpha-D-Man-(1->2)-alpha-D-Man-(1->2)-alpha-D-Man-(1->3)-[alpha-D-Man-(1->2)-alpha-D-Man-(1->3)-alpha-D-Man-(1->6)]-beta-D-Man-(1->4)-beta-D-GlcNAc-(1->4)-alpha-D-GlcNAc-diphospho-di-trans,poly-cis-dolichol + a di-trans,poly-cis-dolichyl beta-D-mannosyl phosphate = an alpha-D-Man-(1->2)-alpha-D-Man-(1->2)-alpha-D-Man-(1->3)-[alpha-D-Man-(1->2)-alpha-D-Man-(1->3)-[alpha-D-Man-(1->6)]-alpha-D-Man-(1->6)]-beta-D-Man-(1->4)-beta-D-GlcNAc-(1->4)-alpha-D-GlcNAc-diphospho-di-trans,poly-cis-dolichol + a di-trans,poly-cis-dolichyl phosphate + H(+) [RHEA:29535]
Member: dolichyl-P-Glc:Man9GlcNAc2-PP-dolichol alpha-1,3-glucosyltransferase (EC 2.4.1.267). Genes: alg6 (A0A667ZVM5)
  an alpha-D-Man-(1->2)-alpha-D-Man-(1->2)-alpha-D-Man-(1->3)-[alpha-D-Man-(1->2)-alpha-D-Man-(1->3)-[alpha-D-Man-(1->2)-alpha-D-Man-(1->6)]-alpha-D-Man-(1->6)]-beta-D-Man-(1->4)-beta-D-GlcNAc-(1->4)-alpha-D-GlcNAc-diphospho-di-trans,poly-cis-dolichol + a di-trans,poly-cis-dolichyl beta-D-glucosyl phosphate = an alpha-D-Glc-(1->3)-alpha-D-Man-(1->2)-alpha-D-Man-(1->2)-alpha-D-Man-(1->3)-[alpha-D-Man-(1->2)-alpha-D-Man-(1->3)-[alpha-D-Man-(1->2)-alpha-D-Man-(1->6)]-alpha-D-Man-(1->6)]-beta-D-Man-(1->4)-beta-D-GlcNAc-(1->4)-alpha-D-GlcNAc-diphospho-di-trans,poly-cis-dolichol + a di-trans,poly-cis-dolichyl phosphate + H(+) [RHEA:30635]
Member: glucosylceramide beta-1,4-galactosyltransferase (EC 2.4.1.274). Genes: b4galt6 (A0A667WKC9), b4galt5 (A0A667ZK57)
  a beta-D-glucosyl-(1<->1')-N-acylsphing-4-enine + UDP-alpha-D-galactose = a beta-D-Gal-(1->4)-beta-D-Glc-(1<->1)-Cer(d18:1(4E)) + UDP + H(+) [RHEA:31495]
Member: protein O-mannose beta-1,4-N-acetylglucosaminyltransferase (EC 2.4.1.312). Genes: pomgnt2 (A0A668A8S9)
  3-O-(alpha-D-mannosyl)-L-threonyl-[protein] + UDP-N-acetyl-alpha-D-glucosamine = 3-O-(N-acetyl-beta-D-glucosaminyl-(1->4)-alpha-D-mannosyl)-L-threonyl-[protein] + UDP + H(+) [RHEA:37663]
Member. Genes: b4gat1 (A0A667XP10)
  3-O-[beta-D-Xyl-(1->4)-Rib-ol-P-Rib-ol-P-3-beta-D-GalNAc-(1->3)-beta-D-GlcNAc-(1->4)-(O-6-P-alpha-D-Man)]-Thr-[protein] + UDP-alpha-D-glucuronate = 3-O-[beta-D-GlcA-(1->3)-beta-D-Xyl-(1->4)-Rib-ol-P-Rib-ol-P-3-beta-D-GalNAc-(1->3)-beta-D-GlcNAc-(1->4)-(O-6-P-alpha-D-Man)]-Thr-[protein] + UDP + H(+) [RHEA:46860]
Member: polypeptide N-acetylgalactosaminyltransferase (EC 2.4.1.41). Genes: galnt2 (A0A667WIN9), galnt11 (A0A667X137), galnt14 (A0A667Y814), galnt16 (A0A667YG35), GALNT10 (A0A667Z0R8), galnt6 (A0A668A4S8), GALNT3 (A0A668ALI6)
  L-threonyl-[protein] + UDP-N-acetyl-alpha-D-galactosamine = a 3-O-[N-acetyl-alpha-D-galactosaminyl]-L-threonyl-[protein] + UDP + H(+) [RHEA:52424]
  L-seryl-[protein] + UDP-N-acetyl-alpha-D-galactosamine = a 3-O-[N-acetyl-alpha-D-galactosaminyl]-L-seryl-[protein] + UDP + H(+) [RHEA:23956]
Member: ditrans,polycis-polyprenyl diphosphate synthase [(2E,6E)-farnesyl diphosphate specific] (EC 2.5.1.87). Genes: nus1 (A0A667Z4I7)
  n isopentenyl diphosphate + (2E,6E)-farnesyl diphosphate = a di-trans,poly-cis-polyprenyl diphosphate + n diphosphate [RHEA:53008]
Member: dolichyl-phosphate-mannose--protein mannosyltransferase (EC 2.4.1.109). Genes: pomt2 (A0A667YBA7), pomt1 (A0A667YK63)
  a di-trans,poly-cis-dolichyl beta-D-mannosyl phosphate + L-threonyl-[protein] = 3-O-(alpha-D-mannosyl)-L-threonyl-[protein] + a di-trans,poly-cis-dolichyl phosphate + H(+) [RHEA:53396]
  a di-trans,poly-cis-dolichyl beta-D-mannosyl phosphate + L-seryl-[protein] = 3-O-(alpha-D-mannosyl)-L-seryl-[protein] + a di-trans,poly-cis-dolichyl phosphate + H(+) [RHEA:17377]
Member: D-ribitol-5-phosphate cytidylyltransferase (EC 2.7.7.40). Genes: crppa (A0A667XRE7)
  D-ribulose 5-phosphate + CTP + H(+) = CDP-D-ribulose + diphosphate [RHEA:53612]
  D-ribitol 5-phosphate + CTP + H(+) = CDP-L-ribitol + diphosphate [RHEA:12456]
  D-ribose 5-phosphate + CTP + H(+) = CDP-D-ribose + diphosphate [RHEA:53872]
Member: D-ribitol-5-phosphate cytidylyltransferase (EC 2.7.7.40). Genes: crppa (A0A667X9Z7)
  D-ribulose 5-phosphate + CTP + H(+) = CDP-D-ribulose + diphosphate [RHEA:53612]
  D-ribose 5-phosphate + CTP + H(+) = CDP-D-ribose + diphosphate [RHEA:53872]
  D-ribitol 5-phosphate + CTP + H(+) = CDP-L-ribitol + diphosphate [RHEA:12456]
Member. Genes: pomgnt1 (A0A667YL84)
  3-O-(alpha-D-mannosyl)-L-threonyl-[protein] + UDP-N-acetyl-alpha-D-glucosamine = 3-O-(N-acetyl-beta-D-glucosaminyl-(1->2)-alpha-D-mannosyl)-L-threonyl-[protein] + UDP + H(+) [RHEA:54128]
Member: 4-galactosyl-N-acetylglucosaminide 3-alpha-L-fucosyltransferase (EC 2.4.1.152). Genes: FUT9 (A0A667YT61)
  an N-acetyl-alpha-neuraminyl-(2->3)-beta-D-galactosyl-(1->4)-N-acetyl-beta-D-glucosaminyl derivative + GDP-beta-L-fucose = an alpha-Neu5Ac-(2->3)-beta-D-Gal-(1->4)-[alpha-L-Fuc-(1->3)]-beta-D-GlcNAc derivative + GDP + H(+) [RHEA:56076]
  a beta-D-galactosyl-(1->4)-N-acetyl-beta-D-glucosaminyl derivative + GDP-beta-L-fucose = a beta-D-galactosyl-(1->4)-[alpha-L-fucosyl-(1->3)]-N-acetyl-beta-D-glucosaminyl derivative + GDP + H(+) [RHEA:14257]
  a neolactoside nLc4Cer + GDP-beta-L-fucose = a neolactoside III(3)-alpha-Fuc-nLc4Cer + GDP + H(+) [RHEA:48376]
  an alpha-Neu5Ac-(2->3)-beta-D-Gal-(1->4)-beta-D-GlcNAc-(1->3)-beta-D-Gal-(1->4)-beta-D-GlcNAc derivative + GDP-beta-L-fucose = an alpha-Neu5Ac-(2->3)-beta-D-Gal-(1->4)-beta-D-GlcNAc-(1->3)-beta-D-Gal-(1->4)-[alpha-L-Fuc-(1->3)]-beta-D-GlcNAc derivative + GDP + H(+) [RHEA:68044]
  alpha-D-galactosyl-(1->3)-beta-D-galactosyl-(1->4)-N-acetyl-beta-D-glucosaminyl-(1->3)-beta-D-galactosyl-(1->4)-beta-D-glucosyl-(1<->1')-ceramide + GDP-beta-L-fucose = a neolactoside IV(3)-alpha-Gal,III(3)-alpha-Fuc-nLc4Cer + GDP + H(+) [RHEA:48380]
  alpha-N-glycoloylneuraminosyl-(2->3)-beta-D-galactosyl-(1->4)-N-acetyl-beta-D-glucosaminyl-(1->3)-beta-D-galactosyl-(1->4)-N-acetyl-beta-D-glucosaminyl-(1->3)-beta-D-galactosyl-(1->4)-beta-D-glucosyl-(1<->1')-ceramide + GDP-beta-L-fucose = alpha-N-glycoloylneuraminosyl-(2->3)-beta-D-galactosyl-(1->4)-N-acetyl-beta-D-glucosaminyl-(1->3)-beta-D-galactosyl-(1->4)-[alpha-L-fucosyl-(1->3)]-N-acetyl-beta-D-glucosaminyl-(1->3)-beta-D-galactosyl-(1->4)-beta-D-glucosyl-(1<->1')-ceramide + GDP + H(+) [RHEA:48388]
  beta-D-Gal-(1->4)-beta-D-GlcNAc-(1->3)-beta-D-Gal-(1->4)-D-Glc + GDP-beta-L-fucose = beta-D-Gal-(1->4)-[alpha-L-Fuc-(1->3)]-beta-D-GlcNAc-(1->3)-beta-D-Gal-(1->4)-D-Glc + GDP + H(+) [RHEA:77187]
  an alpha-L-Fuc-(1->2)-beta-D-Gal-(1->4)-beta-D-GlcNAc derivative + GDP-beta-L-fucose = an alpha-L-Fuc-(1->2)-beta-D-Gal-(1->4)-[alpha-L-Fuc-(1->3)]-beta-D-GlcNAc derivative + GDP + H(+) [RHEA:77191]
Member: 4-galactosyl-N-acetylglucosaminide 3-alpha-L-fucosyltransferase (EC 2.4.1.152). Genes: FUT9 (A0A667XC34), ENSMMDG00005007797.1 (A0A667XJ65)
  an N-acetyl-alpha-neuraminyl-(2->3)-beta-D-galactosyl-(1->4)-N-acetyl-beta-D-glucosaminyl derivative + GDP-beta-L-fucose = an alpha-Neu5Ac-(2->3)-beta-D-Gal-(1->4)-[alpha-L-Fuc-(1->3)]-beta-D-GlcNAc derivative + GDP + H(+) [RHEA:56076]
  a beta-D-galactosyl-(1->4)-N-acetyl-beta-D-glucosaminyl derivative + GDP-beta-L-fucose = a beta-D-galactosyl-(1->4)-[alpha-L-fucosyl-(1->3)]-N-acetyl-beta-D-glucosaminyl derivative + GDP + H(+) [RHEA:14257]
  a neolactoside nLc4Cer + GDP-beta-L-fucose = a neolactoside III(3)-alpha-Fuc-nLc4Cer + GDP + H(+) [RHEA:48376]
  an alpha-Neu5Ac-(2->3)-beta-D-Gal-(1->4)-beta-D-GlcNAc-(1->3)-beta-D-Gal-(1->4)-beta-D-GlcNAc derivative + GDP-beta-L-fucose = an alpha-Neu5Ac-(2->3)-beta-D-Gal-(1->4)-beta-D-GlcNAc-(1->3)-beta-D-Gal-(1->4)-[alpha-L-Fuc-(1->3)]-beta-D-GlcNAc derivative + GDP + H(+) [RHEA:68044]
  alpha-D-galactosyl-(1->3)-beta-D-galactosyl-(1->4)-N-acetyl-beta-D-glucosaminyl-(1->3)-beta-D-galactosyl-(1->4)-beta-D-glucosyl-(1<->1')-ceramide + GDP-beta-L-fucose = a neolactoside IV(3)-alpha-Gal,III(3)-alpha-Fuc-nLc4Cer + GDP + H(+) [RHEA:48380]
  beta-D-Gal-(1->4)-beta-D-GlcNAc-(1->3)-beta-D-Gal-(1->4)-D-Glc + GDP-beta-L-fucose = beta-D-Gal-(1->4)-[alpha-L-Fuc-(1->3)]-beta-D-GlcNAc-(1->3)-beta-D-Gal-(1->4)-D-Glc + GDP + H(+) [RHEA:77187]
  alpha-N-glycoloylneuraminosyl-(2->3)-beta-D-galactosyl-(1->4)-N-acetyl-beta-D-glucosaminyl-(1->3)-beta-D-galactosyl-(1->4)-N-acetyl-beta-D-glucosaminyl-(1->3)-beta-D-galactosyl-(1->4)-beta-D-glucosyl-(1<->1')-ceramide + GDP-beta-L-fucose = alpha-N-glycoloylneuraminosyl-(2->3)-beta-D-galactosyl-(1->4)-N-acetyl-beta-D-glucosaminyl-(1->3)-beta-D-galactosyl-(1->4)-[alpha-L-fucosyl-(1->3)]-N-acetyl-beta-D-glucosaminyl-(1->3)-beta-D-galactosyl-(1->4)-beta-D-glucosyl-(1<->1')-ceramide + GDP + H(+) [RHEA:48388]
  an alpha-L-Fuc-(1->2)-beta-D-Gal-(1->4)-beta-D-GlcNAc derivative + GDP-beta-L-fucose = an alpha-L-Fuc-(1->2)-beta-D-Gal-(1->4)-[alpha-L-Fuc-(1->3)]-beta-D-GlcNAc derivative + GDP + H(+) [RHEA:77191]
Member: 4-galactosyl-N-acetylglucosaminide 3-alpha-L-fucosyltransferase (EC 2.4.1.152). Genes: FUT9 (A0A667ZLN9)
  an N-acetyl-alpha-neuraminyl-(2->3)-beta-D-galactosyl-(1->4)-N-acetyl-beta-D-glucosaminyl derivative + GDP-beta-L-fucose = an alpha-Neu5Ac-(2->3)-beta-D-Gal-(1->4)-[alpha-L-Fuc-(1->3)]-beta-D-GlcNAc derivative + GDP + H(+) [RHEA:56076]
  a beta-D-galactosyl-(1->4)-N-acetyl-beta-D-glucosaminyl derivative + GDP-beta-L-fucose = a beta-D-galactosyl-(1->4)-[alpha-L-fucosyl-(1->3)]-N-acetyl-beta-D-glucosaminyl derivative + GDP + H(+) [RHEA:14257]
  a neolactoside nLc4Cer + GDP-beta-L-fucose = a neolactoside III(3)-alpha-Fuc-nLc4Cer + GDP + H(+) [RHEA:48376]
  an alpha-Neu5Ac-(2->3)-beta-D-Gal-(1->4)-beta-D-GlcNAc-(1->3)-beta-D-Gal-(1->4)-beta-D-GlcNAc derivative + GDP-beta-L-fucose = an alpha-Neu5Ac-(2->3)-beta-D-Gal-(1->4)-beta-D-GlcNAc-(1->3)-beta-D-Gal-(1->4)-[alpha-L-Fuc-(1->3)]-beta-D-GlcNAc derivative + GDP + H(+) [RHEA:68044]
  alpha-N-glycoloylneuraminosyl-(2->3)-beta-D-galactosyl-(1->4)-N-acetyl-beta-D-glucosaminyl-(1->3)-beta-D-galactosyl-(1->4)-N-acetyl-beta-D-glucosaminyl-(1->3)-beta-D-galactosyl-(1->4)-beta-D-glucosyl-(1<->1')-ceramide + GDP-beta-L-fucose = alpha-N-glycoloylneuraminosyl-(2->3)-beta-D-galactosyl-(1->4)-N-acetyl-beta-D-glucosaminyl-(1->3)-beta-D-galactosyl-(1->4)-[alpha-L-fucosyl-(1->3)]-N-acetyl-beta-D-glucosaminyl-(1->3)-beta-D-galactosyl-(1->4)-beta-D-glucosyl-(1<->1')-ceramide + GDP + H(+) [RHEA:48388]
  alpha-D-galactosyl-(1->3)-beta-D-galactosyl-(1->4)-N-acetyl-beta-D-glucosaminyl-(1->3)-beta-D-galactosyl-(1->4)-beta-D-glucosyl-(1<->1')-ceramide + GDP-beta-L-fucose = a neolactoside IV(3)-alpha-Gal,III(3)-alpha-Fuc-nLc4Cer + GDP + H(+) [RHEA:48380]
  an alpha-L-Fuc-(1->2)-beta-D-Gal-(1->4)-beta-D-GlcNAc derivative + GDP-beta-L-fucose = an alpha-L-Fuc-(1->2)-beta-D-Gal-(1->4)-[alpha-L-Fuc-(1->3)]-beta-D-GlcNAc derivative + GDP + H(+) [RHEA:77191]
  beta-D-Gal-(1->4)-beta-D-GlcNAc-(1->3)-beta-D-Gal-(1->4)-D-Glc + GDP-beta-L-fucose = beta-D-Gal-(1->4)-[alpha-L-Fuc-(1->3)]-beta-D-GlcNAc-(1->3)-beta-D-Gal-(1->4)-D-Glc + GDP + H(+) [RHEA:77187]
Member: 4-galactosyl-N-acetylglucosaminide 3-alpha-L-fucosyltransferase (EC 2.4.1.152). Genes: FUT9 (A0A667YT51)
  an N-acetyl-alpha-neuraminyl-(2->3)-beta-D-galactosyl-(1->4)-N-acetyl-beta-D-glucosaminyl derivative + GDP-beta-L-fucose = an alpha-Neu5Ac-(2->3)-beta-D-Gal-(1->4)-[alpha-L-Fuc-(1->3)]-beta-D-GlcNAc derivative + GDP + H(+) [RHEA:56076]
  a beta-D-galactosyl-(1->4)-N-acetyl-beta-D-glucosaminyl derivative + GDP-beta-L-fucose = a beta-D-galactosyl-(1->4)-[alpha-L-fucosyl-(1->3)]-N-acetyl-beta-D-glucosaminyl derivative + GDP + H(+) [RHEA:14257]
  a neolactoside nLc4Cer + GDP-beta-L-fucose = a neolactoside III(3)-alpha-Fuc-nLc4Cer + GDP + H(+) [RHEA:48376]
  an alpha-Neu5Ac-(2->3)-beta-D-Gal-(1->4)-beta-D-GlcNAc-(1->3)-beta-D-Gal-(1->4)-beta-D-GlcNAc derivative + GDP-beta-L-fucose = an alpha-Neu5Ac-(2->3)-beta-D-Gal-(1->4)-beta-D-GlcNAc-(1->3)-beta-D-Gal-(1->4)-[alpha-L-Fuc-(1->3)]-beta-D-GlcNAc derivative + GDP + H(+) [RHEA:68044]
  beta-D-Gal-(1->4)-beta-D-GlcNAc-(1->3)-beta-D-Gal-(1->4)-D-Glc + GDP-beta-L-fucose = beta-D-Gal-(1->4)-[alpha-L-Fuc-(1->3)]-beta-D-GlcNAc-(1->3)-beta-D-Gal-(1->4)-D-Glc + GDP + H(+) [RHEA:77187]
  alpha-D-galactosyl-(1->3)-beta-D-galactosyl-(1->4)-N-acetyl-beta-D-glucosaminyl-(1->3)-beta-D-galactosyl-(1->4)-beta-D-glucosyl-(1<->1')-ceramide + GDP-beta-L-fucose = a neolactoside IV(3)-alpha-Gal,III(3)-alpha-Fuc-nLc4Cer + GDP + H(+) [RHEA:48380]
  an alpha-L-Fuc-(1->2)-beta-D-Gal-(1->4)-beta-D-GlcNAc derivative + GDP-beta-L-fucose = an alpha-L-Fuc-(1->2)-beta-D-Gal-(1->4)-[alpha-L-Fuc-(1->3)]-beta-D-GlcNAc derivative + GDP + H(+) [RHEA:77191]
  alpha-N-glycoloylneuraminosyl-(2->3)-beta-D-galactosyl-(1->4)-N-acetyl-beta-D-glucosaminyl-(1->3)-beta-D-galactosyl-(1->4)-N-acetyl-beta-D-glucosaminyl-(1->3)-beta-D-galactosyl-(1->4)-beta-D-glucosyl-(1<->1')-ceramide + GDP-beta-L-fucose = alpha-N-glycoloylneuraminosyl-(2->3)-beta-D-galactosyl-(1->4)-N-acetyl-beta-D-glucosaminyl-(1->3)-beta-D-galactosyl-(1->4)-[alpha-L-fucosyl-(1->3)]-N-acetyl-beta-D-glucosaminyl-(1->3)-beta-D-galactosyl-(1->4)-beta-D-glucosyl-(1<->1')-ceramide + GDP + H(+) [RHEA:48388]
Member: 4-galactosyl-N-acetylglucosaminide 3-alpha-L-fucosyltransferase (EC 2.4.1.152). Genes: LOC115368384 (A0A667YMP4)
  an N-acetyl-alpha-neuraminyl-(2->3)-beta-D-galactosyl-(1->4)-N-acetyl-beta-D-glucosaminyl derivative + GDP-beta-L-fucose = an alpha-Neu5Ac-(2->3)-beta-D-Gal-(1->4)-[alpha-L-Fuc-(1->3)]-beta-D-GlcNAc derivative + GDP + H(+) [RHEA:56076]
  a beta-D-galactosyl-(1->4)-N-acetyl-beta-D-glucosaminyl derivative + GDP-beta-L-fucose = a beta-D-galactosyl-(1->4)-[alpha-L-fucosyl-(1->3)]-N-acetyl-beta-D-glucosaminyl derivative + GDP + H(+) [RHEA:14257]
  a neolactoside nLc4Cer + GDP-beta-L-fucose = a neolactoside III(3)-alpha-Fuc-nLc4Cer + GDP + H(+) [RHEA:48376]
  an alpha-Neu5Ac-(2->3)-beta-D-Gal-(1->4)-beta-D-GlcNAc-(1->3)-beta-D-Gal-(1->4)-beta-D-GlcNAc derivative + GDP-beta-L-fucose = an alpha-Neu5Ac-(2->3)-beta-D-Gal-(1->4)-beta-D-GlcNAc-(1->3)-beta-D-Gal-(1->4)-[alpha-L-Fuc-(1->3)]-beta-D-GlcNAc derivative + GDP + H(+) [RHEA:68044]
  beta-D-Gal-(1->4)-beta-D-GlcNAc-(1->3)-beta-D-Gal-(1->4)-D-Glc + GDP-beta-L-fucose = beta-D-Gal-(1->4)-[alpha-L-Fuc-(1->3)]-beta-D-GlcNAc-(1->3)-beta-D-Gal-(1->4)-D-Glc + GDP + H(+) [RHEA:77187]
  alpha-N-glycoloylneuraminosyl-(2->3)-beta-D-galactosyl-(1->4)-N-acetyl-beta-D-glucosaminyl-(1->3)-beta-D-galactosyl-(1->4)-N-acetyl-beta-D-glucosaminyl-(1->3)-beta-D-galactosyl-(1->4)-beta-D-glucosyl-(1<->1')-ceramide + GDP-beta-L-fucose = alpha-N-glycoloylneuraminosyl-(2->3)-beta-D-galactosyl-(1->4)-N-acetyl-beta-D-glucosaminyl-(1->3)-beta-D-galactosyl-(1->4)-[alpha-L-fucosyl-(1->3)]-N-acetyl-beta-D-glucosaminyl-(1->3)-beta-D-galactosyl-(1->4)-beta-D-glucosyl-(1<->1')-ceramide + GDP + H(+) [RHEA:48388]
  alpha-D-galactosyl-(1->3)-beta-D-galactosyl-(1->4)-N-acetyl-beta-D-glucosaminyl-(1->3)-beta-D-galactosyl-(1->4)-beta-D-glucosyl-(1<->1')-ceramide + GDP-beta-L-fucose = a neolactoside IV(3)-alpha-Gal,III(3)-alpha-Fuc-nLc4Cer + GDP + H(+) [RHEA:48380]
  an alpha-L-Fuc-(1->2)-beta-D-Gal-(1->4)-beta-D-GlcNAc derivative + GDP-beta-L-fucose = an alpha-L-Fuc-(1->2)-beta-D-Gal-(1->4)-[alpha-L-Fuc-(1->3)]-beta-D-GlcNAc derivative + GDP + H(+) [RHEA:77191]
Member: 4-galactosyl-N-acetylglucosaminide 3-alpha-L-fucosyltransferase (EC 2.4.1.152). Genes: ENSMMDG00005010898.1 (A0A667YMP9)
  an N-acetyl-alpha-neuraminyl-(2->3)-beta-D-galactosyl-(1->4)-N-acetyl-beta-D-glucosaminyl derivative + GDP-beta-L-fucose = an alpha-Neu5Ac-(2->3)-beta-D-Gal-(1->4)-[alpha-L-Fuc-(1->3)]-beta-D-GlcNAc derivative + GDP + H(+) [RHEA:56076]
  a beta-D-galactosyl-(1->4)-N-acetyl-beta-D-glucosaminyl derivative + GDP-beta-L-fucose = a beta-D-galactosyl-(1->4)-[alpha-L-fucosyl-(1->3)]-N-acetyl-beta-D-glucosaminyl derivative + GDP + H(+) [RHEA:14257]
  a neolactoside nLc4Cer + GDP-beta-L-fucose = a neolactoside III(3)-alpha-Fuc-nLc4Cer + GDP + H(+) [RHEA:48376]
  an alpha-Neu5Ac-(2->3)-beta-D-Gal-(1->4)-beta-D-GlcNAc-(1->3)-beta-D-Gal-(1->4)-beta-D-GlcNAc derivative + GDP-beta-L-fucose = an alpha-Neu5Ac-(2->3)-beta-D-Gal-(1->4)-beta-D-GlcNAc-(1->3)-beta-D-Gal-(1->4)-[alpha-L-Fuc-(1->3)]-beta-D-GlcNAc derivative + GDP + H(+) [RHEA:68044]
  beta-D-Gal-(1->4)-beta-D-GlcNAc-(1->3)-beta-D-Gal-(1->4)-D-Glc + GDP-beta-L-fucose = beta-D-Gal-(1->4)-[alpha-L-Fuc-(1->3)]-beta-D-GlcNAc-(1->3)-beta-D-Gal-(1->4)-D-Glc + GDP + H(+) [RHEA:77187]
  an alpha-L-Fuc-(1->2)-beta-D-Gal-(1->4)-beta-D-GlcNAc derivative + GDP-beta-L-fucose = an alpha-L-Fuc-(1->2)-beta-D-Gal-(1->4)-[alpha-L-Fuc-(1->3)]-beta-D-GlcNAc derivative + GDP + H(+) [RHEA:77191]
  alpha-N-glycoloylneuraminosyl-(2->3)-beta-D-galactosyl-(1->4)-N-acetyl-beta-D-glucosaminyl-(1->3)-beta-D-galactosyl-(1->4)-N-acetyl-beta-D-glucosaminyl-(1->3)-beta-D-galactosyl-(1->4)-beta-D-glucosyl-(1<->1')-ceramide + GDP-beta-L-fucose = alpha-N-glycoloylneuraminosyl-(2->3)-beta-D-galactosyl-(1->4)-N-acetyl-beta-D-glucosaminyl-(1->3)-beta-D-galactosyl-(1->4)-[alpha-L-fucosyl-(1->3)]-N-acetyl-beta-D-glucosaminyl-(1->3)-beta-D-galactosyl-(1->4)-beta-D-glucosyl-(1<->1')-ceramide + GDP + H(+) [RHEA:48388]
  alpha-D-galactosyl-(1->3)-beta-D-galactosyl-(1->4)-N-acetyl-beta-D-glucosaminyl-(1->3)-beta-D-galactosyl-(1->4)-beta-D-glucosyl-(1<->1')-ceramide + GDP-beta-L-fucose = a neolactoside IV(3)-alpha-Gal,III(3)-alpha-Fuc-nLc4Cer + GDP + H(+) [RHEA:48380]
Member: 4-galactosyl-N-acetylglucosaminide 3-alpha-L-fucosyltransferase (EC 2.4.1.152). Genes: FUT9 (A0A667ZLP6)
  an N-acetyl-alpha-neuraminyl-(2->3)-beta-D-galactosyl-(1->4)-N-acetyl-beta-D-glucosaminyl derivative + GDP-beta-L-fucose = an alpha-Neu5Ac-(2->3)-beta-D-Gal-(1->4)-[alpha-L-Fuc-(1->3)]-beta-D-GlcNAc derivative + GDP + H(+) [RHEA:56076]
  a beta-D-galactosyl-(1->4)-N-acetyl-beta-D-glucosaminyl derivative + GDP-beta-L-fucose = a beta-D-galactosyl-(1->4)-[alpha-L-fucosyl-(1->3)]-N-acetyl-beta-D-glucosaminyl derivative + GDP + H(+) [RHEA:14257]
  an alpha-Neu5Ac-(2->3)-beta-D-Gal-(1->4)-beta-D-GlcNAc-(1->3)-beta-D-Gal-(1->4)-beta-D-GlcNAc derivative + GDP-beta-L-fucose = an alpha-Neu5Ac-(2->3)-beta-D-Gal-(1->4)-beta-D-GlcNAc-(1->3)-beta-D-Gal-(1->4)-[alpha-L-Fuc-(1->3)]-beta-D-GlcNAc derivative + GDP + H(+) [RHEA:68044]
  a neolactoside nLc4Cer + GDP-beta-L-fucose = a neolactoside III(3)-alpha-Fuc-nLc4Cer + GDP + H(+) [RHEA:48376]
  an alpha-L-Fuc-(1->2)-beta-D-Gal-(1->4)-beta-D-GlcNAc derivative + GDP-beta-L-fucose = an alpha-L-Fuc-(1->2)-beta-D-Gal-(1->4)-[alpha-L-Fuc-(1->3)]-beta-D-GlcNAc derivative + GDP + H(+) [RHEA:77191]
  alpha-D-galactosyl-(1->3)-beta-D-galactosyl-(1->4)-N-acetyl-beta-D-glucosaminyl-(1->3)-beta-D-galactosyl-(1->4)-beta-D-glucosyl-(1<->1')-ceramide + GDP-beta-L-fucose = a neolactoside IV(3)-alpha-Gal,III(3)-alpha-Fuc-nLc4Cer + GDP + H(+) [RHEA:48380]
  beta-D-Gal-(1->4)-beta-D-GlcNAc-(1->3)-beta-D-Gal-(1->4)-D-Glc + GDP-beta-L-fucose = beta-D-Gal-(1->4)-[alpha-L-Fuc-(1->3)]-beta-D-GlcNAc-(1->3)-beta-D-Gal-(1->4)-D-Glc + GDP + H(+) [RHEA:77187]
  alpha-N-glycoloylneuraminosyl-(2->3)-beta-D-galactosyl-(1->4)-N-acetyl-beta-D-glucosaminyl-(1->3)-beta-D-galactosyl-(1->4)-N-acetyl-beta-D-glucosaminyl-(1->3)-beta-D-galactosyl-(1->4)-beta-D-glucosyl-(1<->1')-ceramide + GDP-beta-L-fucose = alpha-N-glycoloylneuraminosyl-(2->3)-beta-D-galactosyl-(1->4)-N-acetyl-beta-D-glucosaminyl-(1->3)-beta-D-galactosyl-(1->4)-[alpha-L-fucosyl-(1->3)]-N-acetyl-beta-D-glucosaminyl-(1->3)-beta-D-galactosyl-(1->4)-beta-D-glucosyl-(1<->1')-ceramide + GDP + H(+) [RHEA:48388]
Member: 4-galactosyl-N-acetylglucosaminide 3-alpha-L-fucosyltransferase (EC 2.4.1.152). Genes: FUT4 (A0A667XNA6)
  an N-acetyl-alpha-neuraminyl-(2->3)-beta-D-galactosyl-(1->4)-N-acetyl-beta-D-glucosaminyl derivative + GDP-beta-L-fucose = an alpha-Neu5Ac-(2->3)-beta-D-Gal-(1->4)-[alpha-L-Fuc-(1->3)]-beta-D-GlcNAc derivative + GDP + H(+) [RHEA:56076]
  a beta-D-galactosyl-(1->4)-N-acetyl-beta-D-glucosaminyl derivative + GDP-beta-L-fucose = a beta-D-galactosyl-(1->4)-[alpha-L-fucosyl-(1->3)]-N-acetyl-beta-D-glucosaminyl derivative + GDP + H(+) [RHEA:14257]
  an alpha-Neu5Ac-(2->3)-beta-D-Gal-(1->4)-beta-D-GlcNAc-(1->3)-beta-D-Gal-(1->4)-beta-D-GlcNAc derivative + GDP-beta-L-fucose = an alpha-Neu5Ac-(2->3)-beta-D-Gal-(1->4)-beta-D-GlcNAc-(1->3)-beta-D-Gal-(1->4)-[alpha-L-Fuc-(1->3)]-beta-D-GlcNAc derivative + GDP + H(+) [RHEA:68044]
  an alpha-Neu5Ac-(2->3)-beta-D-Gal-(1->4)-beta-D-GlcNAc6S derivative + GDP-beta-L-fucose = an alpha-Neu5Ac-(2->3)-beta-D-Gal-(1->4)-[alpha-L-Fuc-(1->3)]-beta-D-GlcNAc6S derivative + GDP + H(+) [RHEA:62004]
Member. Genes: uggt2 (A0A668ADA9), uggt1 (A0A668AF69)
  N(4)-(alpha-D-Man-(1->2)-alpha-D-Man-(1->2)-alpha-D-Man-(1->3)-[alpha-D-Man-(1->2)-alpha-D-Man-(1->3)-[alpha-D-Man-(1->2)-alpha-D-Man-(1->6)]-alpha-D-Man-(1->6)]-beta-D-Man-(1->4)-beta-D-GlcNAc-(1->4)-beta-D-GlcNAc)-L-asparaginyl-[protein] (N-glucan mannose isomer 9A1,2,3B1,2,3) + UDP-alpha-D-glucose = N(4)-(alpha-D-Glc-(1->3)-alpha-D-Man-(1->2)-alpha-D-Man-(1->2)-alpha-D-Man-(1->3)-[alpha-D-Man-(1->2)-alpha-D-Man-(1->3)-[alpha-D-Man-(1->2)-alpha-D-Man-(1->6)]-alpha-D-Man-(1->6)]-beta-D-Man-(1->4)-beta-D-GlcNAc-(1->4)-beta-D-GlcNAc)-L-asparaginyl-[protein] + UDP + H(+) [RHEA:61304]
Member: peptide-O-fucosyltransferase (EC 2.4.1.221). Genes: fut11 (A0A667X154), FUT7 (A0A667XN76), fut7 (A0A668ATJ7)
  L-seryl-[protein] + GDP-beta-L-fucose = 3-O-(alpha-L-fucosyl)-L-seryl-[protein] + GDP + H(+) [RHEA:63644]
  L-threonyl-[protein] + GDP-beta-L-fucose = 3-O-(alpha-L-fucosyl)-L-threonyl-[protein] + GDP + H(+) [RHEA:70491]
Member: peptide-O-fucosyltransferase (EC 2.4.1.221). Genes: fut11 (A0A667WTD7), pofut1 (A0A667X139)
  L-threonyl-[protein] + GDP-beta-L-fucose = 3-O-(alpha-L-fucosyl)-L-threonyl-[protein] + GDP + H(+) [RHEA:70491]
  L-seryl-[protein] + GDP-beta-L-fucose = 3-O-(alpha-L-fucosyl)-L-seryl-[protein] + GDP + H(+) [RHEA:63644]
Member: polyprenal reductase (EC 1.3.1.94); 3-oxo-5alpha-steroid 4-dehydrogenase (NADP(+)) (EC 1.3.1.22). Genes: srd5a3 (A0A668ARI0)
  a di-trans,poly-cis-dolichal + NADP(+) = a di-trans,poly-cis-polyprenal + NADPH + H(+) [RHEA:80727]
  17beta-hydroxy-5alpha-androstan-3-one + NADP(+) = testosterone + NADPH + H(+) [RHEA:50820]
  a 3-oxo-5alpha-steroid + NADP(+) = a 3-oxo-Delta(4)-steroid + NADPH + H(+) [RHEA:54384]
  androst-4-ene-3,17-dione + NADPH + H(+) = 5alpha-androstan-3,17-dione + NADP(+) [RHEA:50816]
Other members. Genes: LOC115361539 (A0A667W988), dpm2 (A0A667WKM8), alg8 (A0A667WNH9), galnt1 (A0A667WPJ1), galnt2 (A0A667WXU3), LOC115360447 (A0A667WYQ5), mgat2 (A0A667WZ13), LOC115366775 (A0A667XA96), ogt.1 (A0A667XCK4), tmtc3 (A0A667XJH7), rpn1 (A0A667YI44), alg9 (A0A667YKD4), si:ch73-91k6.2 (A0A667YKT4), galnt17 (A0A667YTN0), tmtc2b (A0A667YXJ0), rpn2 (A0A667Z1M6), ostc (A0A667Z2W1), galnt18b (A0A667Z6S1), galnt9 (A0A667Z8F4), galnt13 (A0A667ZLE5), galnt7 (A0A667ZQH1), dpm3 (A0A667ZTA2), tmtc2a (A0A667ZU19), tmtc4 (A0A667ZVZ8), GALNT15 (A0A667ZZ76), tmtc1 (A0A668A181), GALNT5 (A0A668A3R7), tusc3 (A0A668A4K4), LOC115361012 (A0A668A630), ddost (A0A668ADD0), galnt8 (A0A668ADS6), poc1bl (A0A668AHP5), galnt12 (A0A668AHQ0), dad1 (A0A668AM65)
